D-ribose degradation in Halobacillus aidingensis

Class: Carbohydrate metabolism. Proteins placed by automatic annotation (unreviewed entries).

Sub-pathway: D-ribose 5-phosphate from beta-D-ribopyranose
Step 1 of 2: D-ribose pyranase (EC 5.4.99.62). Genes: rbsD (SAMN05421677_102131, A0A1H0FVP6)
  beta-D-ribopyranose = beta-D-ribofuranose [RHEA:25432]
Step 2 of 2: ribokinase (EC 2.7.1.15). Genes: rbsK (SAMN05421677_102130, A0A1H0FVV2)
  D-ribose + ATP = D-ribose 5-phosphate + ADP + H(+) [RHEA:13697]
